# protein > targeting > unknown;misc > acid and other phosphatases

Organism: Chlamydomonas reinhardtii
Source: MapMan bin assignment (MapMan 3, JGI v5.5)

Genes assigned to this bin (3):
- CHLRE_02g114500v5 (uncharacterized protein)
- CHLRE_06g284450v5 (uncharacterized protein)
- CHLRE_09g391541v5 (uncharacterized protein)

Parent bin: protein > targeting > unknown;misc
